Chronic myeloid leukemia - Ursus americanus (American black bear)
KEGG pathway uar05220
Organism: Ursus americanus (American black bear) (Eukaryotes > Animals > Mammals > Carnivora)
The steps and any description are KEGG's general ones. This genome's genes are matched to them by orthology.
Class: Human Diseases > Cancer: specific types

[Interactions and regulation (reference wiring, genes placed by orthology)]
* ABL1/BCR activates GRB2 and STAT5A/STAT5B.
* ABL1/BCR activates the complex of CRK/CRKL + CBL and SHC1 group (SHC1, SHC2, SHC3, SHC4) by phosphorylation.
* ABL1/BCR acts indirectly on MYC.
* The complex of CRK/CRKL + CBL activates PIK3CD group (PIK3CD, PIK3CA, PIK3CB, PIK3R2, PIK3R3, PIK3R1).
* PIK3CD group is linked to AKT2/AKT3/AKT1 via Phosphatidylinositol-3,4,5-trisphosphate.
* AKT2/AKT3/AKT1 activates CHUK/IKBKB/IKBKG and MDM2 by phosphorylation.
* AKT2/AKT3/AKT1 inhibits BAD and CDKN1B by phosphorylation.
* BAD inhibits BCL2L1.
* CHUK/IKBKB/IKBKG phosphorylates NFKBIA.
* MDM2 inhibits TP53.
* GRB2 activates GAB2 and SOS2/SOS1.
* GAB2 activates PIK3CD group and PTPN11/123792708 [PTPN11].
* SOS2/SOS1 activates HRAS/KRAS/NRAS.
* HRAS/KRAS/NRAS activates BRAF/RAF1/ARAF.
* BRAF/RAF1/ARAF activates MAP2K1/MAP2K2 by phosphorylation.
* MAP2K1/MAP2K2 activates MAPK3/MAPK1 by phosphorylation.
* STAT5A/STAT5B induces expression of BCL2L1.
* NFKB1/RELA dissociates from NFKBIA.
* 123781143 [CDKN2A] has lost its interaction with MDM2.
* TP53 induces expression of CDKN1A.
* CDKN1A inhibits the complex of CDK4/CDK6 + CCND1.
* The complex of CDK4/CDK6 + CCND1 phosphorylates RB1.
* 123781143 [CDKN2A] has lost its interaction with the complex of CDK4/CDK6 + CCND1.
* TP53 has lost its interaction with CDKN1A, GADD45G/GADD45B/GADD45A, BAX, BAK1, DDB2 and POLK.
* E2F1/E2F2/E2F3 dissociates from RB1.
* TGFB1/TGFB2/TGFB3 activates the complex of TGFBR2 + TGFBR1.
* The complex of TGFBR2 + TGFBR1 activates SMAD3 by phosphorylation.
* SMAD4 binds SMAD3.
* MECOM activates the complex of HDAC1/HDAC2 + CTBP2/CTBP1/123800062 [CTBP].
* MECOM/RUNX1 activates the complex of HDAC1/HDAC2 + CTBP2/CTBP1/123800062 [CTBP].

[Genes]
* PIK3CD (123779078): phosphatidylinositol 4,5-bisphosphate 3-kinase catalytic subunit delta isoform isoform X1 [K00922; EC 2.7.1.153]
* PIK3CA (123786407): phosphatidylinositol 4,5-bisphosphate 3-kinase catalytic subunit alpha isoform [K00922; EC 2.7.1.153]
* PIK3CB (123788422): phosphatidylinositol 4,5-bisphosphate 3-kinase catalytic subunit beta isoform isoform X1 [K00922; EC 2.7.1.153]
* CDK4 (123787201): cyclin-dependent kinase 4 [K02089; EC 2.7.11.22]
* CDK6 (123789288): cyclin-dependent kinase 6 [K02091; EC 2.7.11.22]
* BAD (123778440): bcl2-associated agonist of cell death [K02158]
* BAX (123776228): apoptosis regulator BAX isoform X1 [K02159]
* NFKB1 (123788912): nuclear factor NF-kappa-B p105 subunit isoform X1 [K02580]
* PIK3R2 (123779926): phosphatidylinositol 3-kinase regulatory subunit beta [K02649]
* PIK3R3 (123793748): phosphatidylinositol 3-kinase regulatory subunit gamma isoform X1 [K02649]
* PIK3R1 (123800228): phosphatidylinositol 3-kinase regulatory subunit alpha isoform X1 [K02649]
* HRAS (123775506): GTPase HRas isoform X1 [K02833]
* SOS2 (123793291): son of sevenless homolog 2 isoform X1 [K03099]
* SOS1 (123799809): son of sevenless homolog 1 isoform X1 [K03099]
* POLK (123800189): DNA polymerase kappa isoform X1 [K03511; EC 2.7.7.7]
* GRB2 (123802938): growth factor receptor-bound protein 2 [K04364]
* BRAF (123788872): serine/threonine-protein kinase B-raf isoform X1 [K04365; EC 2.7.11.1]
* RAF1 (123802053): RAF proto-oncogene serine/threonine-protein kinase isoform X1 [K04366; EC 2.7.11.1]
* MAP2K1 (123800861): dual specificity mitogen-activated protein kinase kinase 1 isoform X1 [K04368; EC 2.7.12.2]
* MAP2K2 (123796818): dual specificity mitogen-activated protein kinase kinase 2 [K04369; EC 2.7.12.2]
* MAPK3 (123784602): mitogen-activated protein kinase 3 [K04371; EC 2.7.11.24]
* MAPK1 (123795639): mitogen-activated protein kinase 1 [K04371; EC 2.7.11.24]
* MYC (123801908): myc proto-oncogene protein [K04377]
* TGFBR2 (123777686): TGF-beta receptor type-2 [K04388; EC 2.7.11.30]
* GADD45G (123776460): growth arrest and DNA damage-inducible protein GADD45 gamma [K04402]
* GADD45B (123793985): growth arrest and DNA damage-inducible protein GADD45 beta [K04402]
* GADD45A (123795328): growth arrest and DNA damage-inducible protein GADD45 alpha [K04402]
* CRK (123776898): adapter molecule crk isoform X1 [K04438]
* CRKL (123795650): crk-like protein [K04438]
* TP53 (123792132): cellular tumor antigen p53 [K04451]
* AKT2 (123784096): RAC-beta serine/threonine-protein kinase isoform X1 [K04456; EC 2.7.11.1]
* AKT3 (123791373): RAC-gamma serine/threonine-protein kinase isoform X1 [K04456; EC 2.7.11.1]
* AKT1 (123793473): RAC-alpha serine/threonine-protein kinase isoform X1 [K04456; EC 2.7.11.1]
* MECOM (123786368): histone-lysine N-methyltransferase MECOM isoform X1 [K04462; EC 2.1.1.367]
* CHUK (123795860): LOW QUALITY PROTEIN: inhibitor of nuclear factor kappa-B kinase subunit alpha [K04467; EC 2.7.11.10]
* CTBP2 (123776579): C-terminal-binding protein 2 [K04496; EC 1.1.1.428]
* CTBP1 (123777837): C-terminal-binding protein 1 isoform X1 [K04496; EC 1.1.1.428]
* 123800062: uncharacterized protein LOC123800062 [K04496; EC 1.1.1.428]
* SMAD4 (123787394): mothers against decapentaplegic homolog 4 isoform X1 [K04501]
* CCND1 (123778441): G1/S-specific cyclin-D1 [K04503]
* BCL2L1 (123798690): bcl-2-like protein 1 [K04570]
* TGFBR1 (123781069): TGF-beta receptor type-1 isoform X1 [K04674; EC 2.7.11.30]
* CBL (123792654): E3 ubiquitin-protein ligase CBL [K04707; EC 2.3.2.27]
* NFKBIA (123793902): NF-kappa-B inhibitor alpha [K04734]
* RELA (123778302): transcription factor p65 [K04735]
* HDAC1 (123782225): histone deacetylase 1 isoform X1 [K06067; EC 3.5.1.98]
* HDAC2 (123792970): histone deacetylase 2 [K06067; EC 3.5.1.98]
* SHC1 (123783413): SHC-transforming protein 1 isoform X1 [K06279]
* RB1 (123791847): retinoblastoma-associated protein [K06618]
* ABL1 (123775749): tyrosine-protein kinase ABL1 isoform X1 [K06619; EC 2.7.10.2]
* E2F3 (123791040): LOW QUALITY PROTEIN: transcription factor E2F3 [K06620]
* 123781143: cyclin-dependent kinase inhibitor 2A [K06621]
* CDKN1B (123781751): cyclin-dependent kinase inhibitor 1B [K06624]
* CDKN1A (123779575): cyclin-dependent kinase inhibitor 1 [K06625]
* MDM2 (123787146): E3 ubiquitin-protein ligase Mdm2 isoform X1 [K06643; EC 2.3.2.27]
* IKBKB (123780295): inhibitor of nuclear factor kappa-B kinase subunit beta isoform X1 [K07209; EC 2.7.11.10]
* IKBKG (123791737): NF-kappa-B essential modulator-like [K07210]
* PTPN11 (123778834): tyrosine-protein phosphatase non-receptor type 11 isoform X1 [K07293; EC 3.1.3.48]
* 123792708: tyrosine-protein phosphatase non-receptor type 11-like [K07293; EC 3.1.3.48]
* KRAS (123801699): GTPase KRas isoform X1 [K07827]
* NRAS (123795037): GTPase NRas [K07828]
* GAB2 (123804210): GRB2-associated-binding protein 2 isoform X1 [K08091]
* RUNX1 (123784224): runt-related transcription factor 1 isoform X1 [K08367]
* ARAF (123786515): serine/threonine-protein kinase A-Raf [K08845; EC 2.7.11.1]
* BCR (123795608): breakpoint cluster region protein isoform X1 [K08878; EC 2.7.11.1]
* E2F2 (123782351): transcription factor E2F2 [K09389]
* DDB2 (123785020): DNA damage-binding protein 2 isoform X1 [K10140]
* STAT5A (123781848): signal transducer and activator of transcription 5A [K11223]
* STAT5B (123781849): signal transducer and activator of transcription 5B isoform X1 [K11224]
* TGFB1 (123781846): transforming growth factor beta-1 proprotein isoform X1 [K13375]
* TGFB2 (123800112): transforming growth factor beta-2 proprotein isoform X1 [K13376]
* TGFB3 (123798962): transforming growth factor beta-3 proprotein [K13377]
* BAK1 (123790912): bcl-2 homologous antagonist/killer [K14021]
* SHC2 (123794070): SHC-transforming protein 2 [K17447]
* SHC3 (123776524): SHC-transforming protein 3 isoform X1 [K17448]
* SHC4 (123801854): SHC-transforming protein 4 [K17449]
* E2F1 (123798360): transcription factor E2F1 [K17454]
* SMAD3 (123800821): mothers against decapentaplegic homolog 3 [K23605]
